# Nucleotide excision repair - Luteibacter aegosomatissinici
KEGG pathway laeo03420
Organism: Luteibacter aegosomatissinici (Prokaryotes > Bacteria > other Gammaproteobacteria > Luteibacter)
Derived from the reference map by orthology, which does not show that the pathway is active here.
Only part of this genome's gene assignments is listed here.
Class: Genetic Information Processing > Replication and repair

Nucleotide excision repair (NER) is a mechanism to recognize and repair bulky DNA damage caused by compounds, environmental carcinogens, and exposure to UV-light. In humans hereditary defects in the NER pathway are linked to at least three diseases: xeroderma pigmentosum (XP), Cockayne syndrome (CS), and trichothiodystrophy (TTD). The repair of damaged DNA involves at least 30 polypeptides within two different sub-pathways of NER known as transcription-coupled repair (TCR-NER) and global genome repair (GGR-NER). TCR refers to the expedited repair of lesions located in the actively transcribed strand of genes by RNA polymerase II (RNAP II). In GGR-NER the first step of damage recognition involves XPC-hHR23B complex together with XPE complex (in prokaryotes, uvrAB complex). The following steps of GGR-NER and TCR-NER are similar.

Genes
  ligA (L2Y97_13655): DNA ligase (NAD+) [K01972; EC 6.5.1.2]
  polA (L2Y97_02690): DNA polymerase I [K02335; EC 2.7.7.7]
  uvrD (L2Y97_02630): DNA helicase II [K03657; EC 5.6.2.4]
  uvrA (L2Y97_16220): excinuclease ABC subunit A [K03701]
  uvrB (L2Y97_06375): excinuclease ABC subunit B [K03702]
  uvrC (L2Y97_07130): excinuclease ABC subunit C [K03703]
  mfd (L2Y97_07855): transcription-repair coupling factor (superfamily II helicase) [K03723; EC 5.6.2.4]
